Pathway: Degradation of flavonoids - Phormidium sp. PBR-2020
KEGG pathway phor00946
Organism: Phormidium sp. PBR-2020 (Prokaryotes > Bacteria > Cyanobacteriota > Phormidium)
Genes are placed on KEGG's reference pathway by orthology. The organism may not use every step.
Class: Metabolism > Biosynthesis of other secondary metabolites

[Reactions]
- Daidzin => Daidzein. Daidzin + H2O <=> Daidzein + beta-D-Glucose (R13051, EC 3.2.1.21). Catalysed by beta-glucosidase: JWS08_19355.
- Genistin => Genistein. Genistin + H2O <=> Genistein + beta-D-Glucose (R13052, EC 3.2.1.21). Catalysed by beta-glucosidase: JWS08_19355.
- Isoquercitrin => Quercetin. Isoquercitrin + H2O <=> Quercetin + beta-D-Glucose (R13065, EC 3.2.1.21). Catalysed by beta-glucosidase: JWS08_19355.
- Naringenin 7-O-beta-D-glucoside => Naringenin. Naringenin 7-O-beta-D-glucoside + H2O <=> Naringenin + beta-D-Glucose (R13081, EC 3.2.1.21). Catalysed by beta-glucosidase: JWS08_19355.
